Glycolysis in Romboutsia hominis

Class: Carbohydrate degradation. Proteins placed by automatic annotation (unreviewed entries).

Sub-pathway: D-glyceraldehyde 3-phosphate and glycerone phosphate from D-glucose
Step 2 of 4: glucose-6-phosphate isomerase (EC 5.3.1.9). Genes: pgi (FRIFI_0126, A0A2P2BMP7)
  alpha-D-glucose 6-phosphate = beta-D-fructose 6-phosphate [RHEA:11816]
Step 3 of 4: 6-phosphofructokinase (EC 2.7.1.11). Genes: pfkA (FRIFI_0103, A0A2P2BMM2)
  beta-D-fructose 6-phosphate + ATP = beta-D-fructose 1,6-bisphosphate + ADP + H(+) [RHEA:16109]

Sub-pathway: D-glyceraldehyde 3-phosphate from glycerone phosphate
Step 1 of 1: triose-phosphate isomerase (EC 5.3.1.1). Genes: tpiA (FRIFI_0183, A0A2P2BMW3)
  D-glyceraldehyde 3-phosphate = dihydroxyacetone phosphate [RHEA:18585]

Sub-pathway: pyruvate from D-glyceraldehyde 3-phosphate
Step 2 of 5: phosphoglycerate kinase (EC 2.7.2.3). Genes: pgk (FRIFI_0182, A0A2P2BRY3)
  (2R)-3-phosphoglycerate + ATP = (2R)-3-phospho-glyceroyl phosphate + ADP [RHEA:14801]
Step 3 of 5: phosphoglycerate mutase (2,3-diphosphoglycerate-dependent) (EC 5.4.2.11); phosphoglycerate mutase (2,3-diphosphoglycerate-independent) (EC 5.4.2.12). Genes: gpmI (FRIFI_0184, A0A2P2BMW7)
  (2R)-2-phosphoglycerate = (2R)-3-phosphoglycerate [RHEA:15901]
Step 4 of 5: phosphopyruvate hydratase (EC 4.2.1.11). Genes: eno (FRIFI_0185, A0A2P2BMW0)
  (2R)-2-phosphoglycerate = phosphoenolpyruvate + H2O [RHEA:10164]
Step 5 of 5: pyruvate kinase (EC 2.7.1.40). Genes: FRIFI_0104 (A0A2P2BMM8)
  pyruvate + ATP = phosphoenolpyruvate + ADP + H(+) [RHEA:18157]
